A KEGG organism pathway
Organism: Antiquaquibacter oligotrophicus (Prokaryotes > Bacteria > Actinomycetota > Antiquaquibacter)
The steps and any description are KEGG's general ones. This genome's genes are matched to them by orthology.

[Genes]
* LH407_04150: 5-formyltetrahydrofolate cyclo-ligase [K01934; EC 6.3.3.2]
* LH407_05050: serine hydroxymethyltransferase [K00600; EC 2.1.2.1]

The pathway described above: Folate transport and metabolism - Antiquaquibacter oligotrophicus
KEGG pathway aog04981
Class: Organismal Systems > Digestive system
